RNA processing > organelle machinery > RNA modification > C-to-U RNA editing > PPR-type RNA editing factor activities > RNA editing factor (DYW2)
Eucalyptus grandis, MapMan bin assignment (PLAZA 5.0)

Identifier: 16.11.3.3.4.18
Parent bin: RNA processing > organelle machinery > RNA modification > C-to-U RNA editing > PPR-type RNA editing factor activities

Genes assigned to this bin (5):
LOC104432896, LOC104437062, Eucgr.J01626, LOC104438170, LOC104454067
